DNA replication in Rhizorhabdus dicambivorans

Class: Genetic information processing. Proteins placed by automatic annotation (unreviewed entries).

Member: ribonucleoside-diphosphate reductase (EC 1.17.4.1). Genes: COO09_16900 (A0A2A4FTH2), COO09_16890 (A0A2A4FUA4)
  a 2'-deoxyribonucleoside 5'-diphosphate + [thioredoxin]-disulfide + H2O = a ribonucleoside 5'-diphosphate + [thioredoxin]-dithiol [RHEA:23252]
